Phospholipid metabolism in Microlunatus soli

Class: Lipid metabolism. Proteins placed by automatic annotation (unreviewed entries).

Other members. Genes: SAMN04489812_5233 (A0A1H1ZHZ9)
